Organism: Baekduia soli BR7-21, genome GCF_007970665.1 (Actinomycetota); 11 of 15 orthologous groups of one pathway present.

- AccB, Biotin carboxyl carrier protein (COG0511): FSW04_RS23375 (WP_146922647.1, 70 aa), FSW04_RS25055 (WP_146923250.1, 70 aa)
- FabD, Malonyl CoA-acyl carrier protein transacylase (COG0331; EC 2.3.1.39): FSW04_RS06085 (WP_146917380.1, 259 aa)
- FabH, 3-oxoacyl-[acyl-carrier-protein] synthase III (COG0332; EC 2.3.1.41;EC 2.3.1.180): FSW04_RS01245 (WP_146915426.1, 647 aa), FSW04_RS06080 (WP_146917377.1, 358 aa), FSW04_RS24135 (WP_187369069.1, 332 aa)
- FabG, 3-oxoacyl-[acyl-carrier-protein] reductase (COG1028; EC 1.1.1.100): FSW04_RS00055 (WP_187369104.1, 248 aa), FSW04_RS00090 (WP_146914974.1, 256 aa), FSW04_RS00150 (WP_146915000.1, 254 aa), FSW04_RS00170 (WP_146915005.1, 253 aa), FSW04_RS00275 (WP_146915048.1, 248 aa), FSW04_RS01360 (WP_146915468.1, 270 aa), FSW04_RS01405 (WP_146915487.1, 259 aa), FSW04_RS01460 (WP_146915508.1, 260 aa), FSW04_RS01840 (WP_146915649.1, 257 aa), FSW04_RS01980 (WP_146915706.1, 249 aa), FSW04_RS02065 (WP_146915735.1, 292 aa), FSW04_RS02420 (WP_187369178.1, 258 aa), FSW04_RS03605 (WP_146916349.1, 254 aa), FSW04_RS04805 (WP_187369253.1, 274 aa), FSW04_RS06075 (WP_146917374.1, 227 aa), FSW04_RS06280 (WP_146917458.1, 251 aa), FSW04_RS06310 (WP_146917468.1, 254 aa), FSW04_RS06710 (WP_228430954.1, 277 aa), FSW04_RS07160 (WP_146917775.1, 251 aa), FSW04_RS07355 (WP_187369326.1, 472 aa), FSW04_RS08265 (WP_146918174.1, 258 aa), FSW04_RS08710 (WP_146918340.1, 253 aa), FSW04_RS10415 (WP_146918964.1, 274 aa), FSW04_RS10440 (WP_146918974.1, 264 aa), FSW04_RS10600 (WP_146919031.1, 257 aa), FSW04_RS10695 (WP_187369408.1, 232 aa), FSW04_RS10855 (WP_146919133.1, 274 aa), FSW04_RS10895 (WP_146919146.1, 264 aa), FSW04_RS11040 (WP_267128304.1, 240 aa), FSW04_RS11255 (WP_146919268.1, 255 aa), FSW04_RS11725 (WP_146919415.1, 244 aa), FSW04_RS11865 (WP_228431178.1, 349 aa), FSW04_RS12625 (WP_187368724.1, 1005 aa), FSW04_RS12755 (WP_146919791.1, 291 aa), FSW04_RS12785 (WP_187368733.1, 278 aa), FSW04_RS12835 (WP_146919818.1, 263 aa), FSW04_RS12845 (WP_146919822.1, 260 aa), FSW04_RS13005 (WP_146919886.1, 236 aa), FSW04_RS13025 (WP_146919890.1, 259 aa), FSW04_RS13140 (WP_228430457.1, 262 aa), FSW04_RS13155 (WP_146919936.1, 263 aa), FSW04_RS13185 (WP_146919948.1, 261 aa), FSW04_RS13545 (WP_228430462.1, 266 aa), FSW04_RS13565 (WP_146920083.1, 254 aa), FSW04_RS14790 (WP_228430485.1, 320 aa), FSW04_RS15000 (WP_146920639.1, 253 aa), FSW04_RS15080 (WP_146920665.1, 245 aa), FSW04_RS16170 (WP_146921072.1, 256 aa), FSW04_RS18040 (WP_228430547.1, 262 aa), FSW04_RS18320 (WP_146921699.1, 247 aa), FSW04_RS18525 (WP_146921730.1, 259 aa), FSW04_RS20490 (WP_146922085.1, 254 aa), FSW04_RS20615 (WP_146922103.1, 272 aa), FSW04_RS20940 (WP_146922156.1, 269 aa), FSW04_RS20945 (WP_187368967.1, 266 aa), FSW04_RS23335 (WP_146922630.1, 275 aa), FSW04_RS23395 (WP_267128348.1, 226 aa), FSW04_RS23945 (WP_146922851.1, 249 aa), FSW04_RS24385 (WP_146923017.1, 251 aa), FSW04_RS24390 (WP_146923019.1, 261 aa), FSW04_RS25020 (WP_146923237.1, 262 aa), FSW04_RS25170 (WP_187369092.1, 249 aa), FSW04_RS25190 (WP_146923302.1, 261 aa), FSW04_RS25200 (WP_146923306.1, 258 aa), FSW04_RS25225 (WP_146923315.1, 309 aa), FSW04_RS25300 (WP_146923346.1, 314 aa), FSW04_RS25310 (WP_228430751.1, 262 aa), FSW04_RS27085 (WP_146919281.1, 250 aa), FSW04_RS28075 (WP_187369100.1, 126 aa)
- FabI, Enoyl-[acyl-carrier-protein] reductase (COG0623; EC 1.3.1.9): FSW04_RS06040 (WP_146917353.1, 270 aa)
- FabB, 3-oxoacyl-[acyl-carrier-protein] synthase (COG0304; EC 2.3.1.41): FSW04_RS06065 (WP_146917369.1, 392 aa), FSW04_RS14765 (WP_146920544.1, 417 aa)
- PaaJ, Acetyl-CoA acetyltransferase (COG0183; EC 2.3.1.9): FSW04_RS01710 (WP_146915600.1, 405 aa), FSW04_RS01990 (WP_146915710.1, 390 aa), FSW04_RS02150 (WP_146915765.1, 385 aa), FSW04_RS02155 (WP_146915768.1, 379 aa), FSW04_RS05670 (WP_146917157.1, 402 aa), FSW04_RS08705 (WP_146918338.1, 387 aa), FSW04_RS09010 (WP_146918447.1, 394 aa), FSW04_RS12825 (WP_146919814.1, 374 aa), FSW04_RS23475 (WP_146922691.1, 392 aa), FSW04_RS24405 (WP_146923026.1, 391 aa), FSW04_RS25125 (WP_146923278.1, 391 aa)
- FadB, 3-hydroxyacyl-CoA dehydrogenase (COG1250; EC 1.1.1.35): FSW04_RS00165 (WP_228430758.1, 325 aa), FSW04_RS11745 (WP_228431173.1, 219 aa), FSW04_RS20580 (WP_146922097.1, 302 aa), FSW04_RS21555 (WP_146922262.1, 518 aa), FSW04_RS22380 (WP_146922411.1, 265 aa), FSW04_RS22895 (WP_146922502.1, 669 aa), FSW04_RS24125 (WP_146922918.1, 297 aa), FSW04_RS25110 (WP_146923272.1, 288 aa), FSW04_RS25245 (WP_146923323.1, 299 aa), FSW04_RS27105 (WP_267128305.1, 95 aa)
- CaiD, Enoyl-CoA hydratase/carnithine racemase (COG1024; EC 4.2.1.17;EC 4.2.1.149): FSW04_RS00050 (WP_146914958.1, 248 aa), FSW04_RS01535 (WP_146915536.1, 265 aa), FSW04_RS01550 (WP_146915543.1, 259 aa), FSW04_RS01785 (WP_146915633.1, 258 aa), FSW04_RS01920 (WP_146915681.1, 343 aa), FSW04_RS02140 (WP_187369167.1, 276 aa), FSW04_RS02170 (WP_228430811.1, 264 aa), FSW04_RS02325 (WP_146915833.1, 288 aa), FSW04_RS03635 (WP_146916359.1, 271 aa), FSW04_RS05300 (WP_146917004.1, 236 aa), FSW04_RS05600 (WP_146917126.1, 256 aa), FSW04_RS06290 (WP_146917463.1, 244 aa), FSW04_RS09670 (WP_146918682.1, 255 aa), FSW04_RS09680 (WP_146918686.1, 252 aa), FSW04_RS11200 (WP_146919252.1, 305 aa), FSW04_RS11240 (WP_146919265.1, 261 aa), FSW04_RS11390 (WP_146919291.1, 254 aa), FSW04_RS11440 (WP_146919311.1, 267 aa), FSW04_RS11740 (WP_146919421.1, 259 aa), FSW04_RS12815 (WP_146919812.1, 257 aa), FSW04_RS14985 (WP_146920633.1, 248 aa), FSW04_RS15070 (WP_146920661.1, 264 aa), FSW04_RS19005 (WP_228430580.1, 152 aa), FSW04_RS19185 (WP_187368922.1, 236 aa), FSW04_RS21610 (WP_146922269.1, 267 aa), FSW04_RS21695 (WP_146922285.1, 260 aa), FSW04_RS22895 (WP_146922502.1, 669 aa), FSW04_RS23305 (WP_146922618.1, 261 aa), FSW04_RS23380 (WP_146922649.1, 264 aa), FSW04_RS24395 (WP_146923021.1, 258 aa), FSW04_RS25065 (WP_146923254.1, 260 aa), FSW04_RS25130 (WP_146923280.1, 248 aa), FSW04_RS25140 (WP_146923282.1, 250 aa)
- CaiA, Acyl-CoA dehydrogenase (COG1960; EC 1.3.99.-): FSW04_RS01885 (WP_146915668.1, 355 aa), FSW04_RS01890 (WP_146915670.1, 366 aa), FSW04_RS02095 (WP_146915745.1, 394 aa), FSW04_RS02125 (WP_187369166.1, 369 aa), FSW04_RS02135 (WP_228430809.1, 395 aa), FSW04_RS04340 (WP_146916644.1, 389 aa), FSW04_RS04430 (WP_146916677.1, 424 aa), FSW04_RS04570 (WP_146916726.1, 624 aa), FSW04_RS04590 (WP_146916736.1, 369 aa), FSW04_RS04595 (WP_146916738.1, 407 aa), FSW04_RS04755 (WP_146916795.1, 383 aa), FSW04_RS05265 (WP_146916989.1, 299 aa), FSW04_RS05280 (WP_187369266.1, 256 aa), FSW04_RS05285 (WP_146916998.1, 147 aa), FSW04_RS05290 (WP_146917000.1, 365 aa), FSW04_RS06510 (WP_146917539.1, 403 aa), FSW04_RS07030 (WP_146917728.1, 407 aa), FSW04_RS07135 (WP_146917765.1, 385 aa), FSW04_RS07640 (WP_146917946.1, 559 aa), FSW04_RS08305 (WP_146918188.1, 386 aa), FSW04_RS09495 (WP_146918626.1, 382 aa), FSW04_RS09500 (WP_146918628.1, 337 aa), FSW04_RS11105 (WP_146919219.1, 404 aa), FSW04_RS11435 (WP_146919309.1, 411 aa), FSW04_RS11490 (WP_146919326.1, 394 aa), FSW04_RS12810 (WP_187368735.1, 397 aa), FSW04_RS13060 (WP_146919905.1, 392 aa), FSW04_RS14920 (WP_146920606.1, 546 aa), FSW04_RS19010 (WP_146921812.1, 373 aa), FSW04_RS20890 (WP_146922149.1, 393 aa), FSW04_RS20965 (WP_146922161.1, 394 aa), FSW04_RS22450 (WP_228430654.1, 393 aa), FSW04_RS22910 (WP_146922505.1, 391 aa), FSW04_RS23310 (WP_146922620.1, 396 aa), FSW04_RS23320 (WP_146922624.1, 380 aa), FSW04_RS23960 (WP_146922855.1, 433 aa), FSW04_RS24045 (WP_146922888.1, 377 aa), FSW04_RS24120 (WP_146922915.1, 387 aa), FSW04_RS24335 (WP_146922998.1, 385 aa), FSW04_RS24410 (WP_146923027.1, 379 aa), FSW04_RS24805 (WP_146923153.1, 420 aa), FSW04_RS25120 (WP_146923276.1, 379 aa)
- AcpP, Acyl carrier protein (COG0236): FSW04_RS06070 (WP_146917372.1, 83 aa), FSW04_RS12625 (WP_187368724.1, 1005 aa), FSW04_RS14535 (WP_146920466.1, 83 aa), FSW04_RS14850 (WP_146920577.1, 84 aa)
Not found in this genome: AccA (COG0825), AccC (COG0439), AccD (COG0777), FabA (COG0764)

Pathway or system: Fatty acids biosynthesis.
